CTP biosynthesis via de novo pathway in Sphaerosporella brunnea

Class: Pyrimidine metabolism. Proteins placed by automatic annotation (unreviewed entries).

Sub-pathway: CTP from UDP
Step 2 of 2: CTP synthase (glutamine hydrolyzing) (EC 6.3.4.2). Genes: FN846DRAFT_704716 (A0A5J5EY92)
  UTP + L-glutamine + ATP + H2O = CTP + L-glutamate + ADP + phosphate + 2 H(+) [RHEA:26426]
